# Peroxisome - Bradyrhizobium sediminis
KEGG pathway bsei04146
Organism: Bradyrhizobium sediminis (Prokaryotes > Bacteria > Alphaproteobacteria > Bradyrhizobium)
Derived from the reference map by orthology, which does not show that the pathway is active here.
Only part of this genome's gene assignments is listed here.
Class: Cellular Processes > Transport and catabolism

[Genes]
  KMZ68_17930: NADP-dependent isocitrate dehydrogenase [K00031; EC 1.1.1.42]
  KMZ68_02330: alanine-glyoxylate transaminase / serine-glyoxylate transaminase / serine-pyruvate transaminase [K00830; EC 2.6.1.44, 2.6.1.45, 2.6.1.51]
  KMZ68_19155: alanine-glyoxylate transaminase / serine-glyoxylate transaminase / serine-pyruvate transaminase [K00830; EC 2.6.1.44, 2.6.1.45, 2.6.1.51]
  KMZ68_02875: AMP-binding protein [K01897; EC 6.2.1.3]
  KMZ68_02985: AMP-binding protein [K01897; EC 6.2.1.3]
  KMZ68_04315: long-chain fatty acid--CoA ligase [K01897; EC 6.2.1.3]
  KMZ68_04520: AMP-binding protein [K01897; EC 6.2.1.3]
  KMZ68_07290: AMP-binding protein [K01897; EC 6.2.1.3]
  KMZ68_09545: AMP-binding protein [K01897; EC 6.2.1.3]
  KMZ68_11265: AMP-binding protein [K01897; EC 6.2.1.3]
  KMZ68_16330: long-chain fatty acid--CoA ligase [K01897; EC 6.2.1.3]
  KMZ68_18870: long-chain fatty acid--CoA ligase [K01897; EC 6.2.1.3]
  pimA (KMZ68_23670): dicarboxylate--CoA ligase PimA [K01897; EC 6.2.1.3]
  KMZ68_24165: AMP-dependent synthetase/ligase [K01897; EC 6.2.1.3]
  nudC (KMZ68_24410): NAD+ diphosphatase [K03426; EC 3.6.1.22]
  KMZ68_00240: superoxide dismutase [K04564; EC 1.15.1.1]
  KMZ68_22765: superoxide dismutase [K04564; EC 1.15.1.1]
